Detoxification

Organism: Arachis duranensis
Source: Plant Reactome R-ADU-9613003

Inferred computationally, by protein orthology, from the curated rice pathway; names of forms and residue numbers follow that pathway's proteins.

Parent pathway: Metabolism and regulation
Contains the pathways:
- Reactive oxygen species (ROS) homeostasis

Participating genes (sub-pathways included) (10): Aradu.20AVJ, Aradu.220F8, Aradu.3HY3W, Aradu.54BXB, Aradu.595BH, Aradu.73C42, Aradu.D8BS6, Aradu.J7KPQ, Aradu.JTK38, Aradu.QX29C
Oryza sativa Japonica Group genes: CPK13, CPK5, RBOHE, RBOHF